# Methane metabolism - Berryella intestinalis
KEGG pathway cbac00680
Organism: Berryella intestinalis (Prokaryotes > Bacteria > Actinomycetota > Berryella)
Derived from the reference map by orthology, which does not show that the pathway is active here.
Only part of this genome's gene assignments is listed here.
Class: Metabolism > Energy metabolism

Reactions:
Glycine => L-Serine. 5,10-Methylenetetrahydrofolate + Glycine + H2O <=> Tetrahydrofolate + L-Serine (R00945, EC 2.1.2.1). Catalysed by glycine hydroxymethyltransferase: glyA (JI75_01245).
2-Phospho-D-glycerate <=> Phosphoenolpyruvate. 2-Phospho-D-glycerate <=> Phosphoenolpyruvate + H2O (R00658, EC 4.2.1.11). Catalysed by enolase 1/2/3: eno (JI75_07045).
CO2 => Formylmethanofuran. Formylmethanofuran + 2 Oxidized ferredoxin + H2O <=> Methanofuran + 2 Reduced ferredoxin + CO2 + 2 H+ (R03015, EC 1.2.7.12). Catalysed by formylmethanofuran dehydrogenase subunit E: JI75_04760.
Acetate <=> Acetyl phosphate. ATP + Acetate <=> ADP + Acetyl phosphate (R00315, EC 2.7.2.1). Catalysed by acetate kinase: JI75_03660.
Acetyl phosphate <=> Acetyl-CoA. Acetyl-CoA + Orthophosphate <=> CoA + Acetyl phosphate (R00230, EC 2.3.1.8). Catalysed by phosphate acetyltransferase: JI75_03665.
Glycerone phosphate <=> D-Fructose 1,6-bisphosphate. D-Fructose 1,6-bisphosphate <=> Glycerone phosphate + D-Glyceraldehyde 3-phosphate (R01068, EC 4.1.2.13). Catalysed by fructose-bisphosphate aldolase / 6-deoxy-5-ketofructose 1-phosphate synthase: JI75_01080.
D-Fructose 1,6-bisphosphate => D-Fructose 6-phosphate. D-Fructose 1,6-bisphosphate + H2O <=> D-Fructose 6-phosphate + Orthophosphate (R00762, EC 3.1.3.11). Catalysed by fructose-1,6-bisphosphatase II / sedoheptulose-1,7-bisphosphatase: JI75_03870.
L-Serine => 5,10-Methylenetetrahydromethanopterin. L-Serine + 5,6,7,8-Tetrahydromethanopterin <=> 5,10-Methylenetetrahydromethanopterin + Glycine + H2O (R09099, EC 2.1.2.1). Catalysed by glycine hydroxymethyltransferase: glyA.
2-Phospho-D-glycerate <=> 3-Phospho-D-glycerate (R01518, EC 5.4.2.12). Catalysed by 2,3-bisphosphoglycerate-independent phosphoglycerate mutase: JI75_03530.
Formate => CO2. Formate + NAD+ <=> H+ + CO2 + NADH (R00519, EC 1.17.1.9). Catalysed by formate dehydrogenase iron-sulfur subunit: JI75_05555; formate dehydrogenase subunit gamma: JI75_05530.
CO2 => Formate. CO2 + Hydrogen <=> Formate (R12754, EC 1.17.98.5). Catalysed by formate dehydrogenase (hydrogenase) / hydrogen-dependent carbon dioxide reductase: JI75_01325.
Formylmethanofuran => Formate. Formylmethanofuran + H2O <=> Formate + Methanofuran (R08060, EC 1.2.7.12). Catalysed by formylmethanofuran dehydrogenase subunit E: JI75_04760.
